One subsystem of phaeogem Aureococcus anophagefferens, a genome-scale metabolic model of Aureococcus anophagefferens: 5 reactions and 9 genes.

1. 5-Phospho-D-ribosylamine:glycine ligase (ADP-forming)
   5-phospho-β-D-ribosylamine + ATP + glycine -> H+ + ADP + phosphate + N1-(5-phospho-β-D-ribosyl)glycinamide  (cytosol)
   Genes: (EGB12491) or (EGB07422) or (EGB08118) or (EGB10007) or (EGB05860)

2. 10-Formyltetrahydrofolate:5'-phosphoribosylglycinamide
   an N10-formyltetrahydrofolate + N1-(5-phospho-β-D-ribosyl)glycinamide <-> a tetrahydrofolate + N2-formyl-N1-(5-phospho-β-D-ribosyl)glycinamide + H+  (cytosol)
   Genes: EGB08118

3. 5'-Phosphoribosylformylglycinamide:L-glutamine amido-ligase
   H2O + N2-formyl-N1-(5-phospho-β-D-ribosyl)glycinamide + ATP + L-glutamine -> H+ + L-glutamate + ADP + phosphate + 2-(formamido)-N1-(5-phospho-β-D-ribosyl)acetamidine  (cytosol)
   Genes: EGB10763

4. 2-(Formamido)-N1-(5-phosphoribosyl)acetamidine cyclo-ligase
   ATP + 2-(formamido)-N1-(5-phospho-β-D-ribosyl)acetamidine -> H+ + ADP + phosphate + 5-amino-1-(5-phospho-β-D-ribosyl)imidazole  (cytosol)
   Genes: (EGB12491) or (EGB08118) or (EGB05860)

5. amidophosphoribosyltransferase
   5-phospho-β-D-ribosylamine + diphosphate + L-glutamate <-> 5-phospho-α-D-ribose 1-diphosphate + L-glutamine + H2O  (cytosol)
   Genes: (EGB09602) or (EGB02511) or (EGB08948)

Subsystem: 5-aminoimidazole ribonucleotide biosynthesis I